DRD5
Organism: Homo sapiens
Modification: phosphorylation
Evidence: text mining, prediction, high-throughput screens or automatic expansion of pathway diagrams; not curated as such by hand; the effect may be indirect
Protein name: Dopamine receptor D5

Proteins and sites reported downstream:
GRIN2B: Tyr1474 [Sparser; PMID 25100942]